Peptidoglycan biosynthesis in Levilactobacillus bambusae

Class: Cell wall biogenesis. Proteins placed by automatic annotation (unreviewed entries).

Member: D-alanine--D-alanine ligase (EC 6.3.2.4). Genes: ddl (DCM90_08865, A0A2V1MZF7)
  2 D-alanine + ATP = D-alanyl-D-alanine + ADP + phosphate + H(+) [RHEA:11224]
Member: UDP-N-acetylmuramate dehydrogenase (EC 1.3.1.98). Genes: murB (DCM90_08385, A0A2V1MZE3)
  UDP-N-acetyl-alpha-D-muramate + NADP(+) = UDP-N-acetyl-3-O-(1-carboxyvinyl)-alpha-D-glucosamine + NADPH + H(+) [RHEA:12248]
Member: glutamate racemase (EC 5.1.1.3). Genes: murI (DCM90_09130, A0A2V1MWZ0)
  L-glutamate = D-glutamate [RHEA:12813]
Member: UDP-N-acetylmuramoyl-L-alanine--D-glutamate ligase (EC 6.3.2.9). Genes: murD (DCM90_00215, A0A2V1N3H3)
  UDP-N-acetyl-alpha-D-muramoyl-L-alanine + D-glutamate + ATP = UDP-N-acetyl-alpha-D-muramoyl-L-alanyl-D-glutamate + ADP + phosphate + H(+) [RHEA:16429]
Member: UDP-N-acetylglucosamine 1-carboxyvinyltransferase (EC 2.5.1.7). Genes: murA (DCM90_08800, A0A2V1MXF5), murA (DCM90_09410, A0A2V1MYR6)
  phosphoenolpyruvate + UDP-N-acetyl-alpha-D-glucosamine = UDP-N-acetyl-3-O-(1-carboxyvinyl)-alpha-D-glucosamine + phosphate [RHEA:18681]
Member: phospho-N-acetylmuramoyl-pentapeptide-transferase (EC 2.7.8.13). Genes: mraY (DCM90_00210, A0A2V1N3C2)
  UDP-N-acetyl-alpha-D-muramoyl-L-alanyl-gamma-D-glutamyl-L-lysyl-D-alanyl-D-alanine + di-trans,octa-cis-undecaprenyl phosphate = Mur2Ac(oyl-L-Ala-gamma-D-Glu-L-Lys-D-Ala-D-Ala)-di-trans,octa-cis-undecaprenyl diphosphate + UMP [RHEA:21920]
Member: undecaprenyldiphospho-muramoylpentapeptide beta-N-acetylglucosaminyltransferase (EC 2.4.1.227). Genes: murG (DCM90_00220, A0A2V1N081)
  Mur2Ac(oyl-L-Ala-gamma-D-Glu-L-Lys-D-Ala-D-Ala)-di-trans,octa-cis-undecaprenyl diphosphate + UDP-N-acetyl-alpha-D-glucosamine = beta-D-GlcNAc-(1->4)-Mur2Ac(oyl-L-Ala-gamma-D-Glu-L-Lys-D-Ala-D-Ala)-di-trans,octa-cis-undecaprenyl diphosphate + UDP + H(+) [RHEA:23192]
Member: UDP-N-acetylmuramate--L-alanine ligase (EC 6.3.2.8). Genes: murC (DCM90_02380, A0A2V1N210)
  UDP-N-acetyl-alpha-D-muramate + L-alanine + ATP = UDP-N-acetyl-alpha-D-muramoyl-L-alanine + ADP + phosphate + H(+) [RHEA:23372]
Member: UDP-N-acetylmuramoyl-tripeptide--D-alanyl-D-alanine ligase (EC 6.3.2.10). Genes: murF (DCM90_09380, A0A2V1MYZ1)
  D-alanyl-D-alanine + UDP-N-acetyl-alpha-D-muramoyl-L-alanyl-gamma-D-glutamyl-meso-2,6-diaminopimelate + ATP = UDP-N-acetyl-alpha-D-muramoyl-L-alanyl-gamma-D-glutamyl-meso-2,6-diaminopimeloyl-D-alanyl-D-alanine + ADP + phosphate + H(+) [RHEA:28374]
  UDP-N-acetyl-alpha-D-muramoyl-L-alanyl-gamma-D-glutamyl-L-lysine + D-alanyl-D-alanine + ATP = UDP-N-acetyl-alpha-D-muramoyl-L-alanyl-gamma-D-glutamyl-L-lysyl-D-alanyl-D-alanine + ADP + phosphate + H(+) [RHEA:16085]
Member: lipid II isoglutaminyl synthase (glutamine-hydrolyzing) (EC 6.3.5.13); glutaminase (EC 3.5.1.2). Genes: gatD (DCM90_08715, A0A2V1MZG5)
  beta-D-GlcNAc-(1->4)-Mur2Ac(oyl-L-Ala-gamma-D-Glu-L-Lys-D-Ala-D-Ala)-di-trans,octa-cis-undecaprenyl diphosphate + L-glutamine + ATP + H2O = beta-D-GlcNAc-(1->4)-Mur2Ac(oyl-L-Ala-D-isoglutaminyl-L-Lys-D-Ala-D-Ala)-di-trans,octa-cis-undecaprenyl diphosphate + L-glutamate + ADP + phosphate + H(+) [RHEA:57928]
  L-glutamine + H2O = L-glutamate + NH4(+) [RHEA:15889]
Member: lipid II isoglutaminyl synthase (glutamine-hydrolyzing) (EC 6.3.5.13). Genes: murT (DCM90_08720, A0A2V1MWV3)
  beta-D-GlcNAc-(1->4)-Mur2Ac(oyl-L-Ala-gamma-D-Glu-L-Lys-D-Ala-D-Ala)-di-trans,octa-cis-undecaprenyl diphosphate + L-glutamine + ATP + H2O = beta-D-GlcNAc-(1->4)-Mur2Ac(oyl-L-Ala-D-isoglutaminyl-L-Lys-D-Ala-D-Ala)-di-trans,octa-cis-undecaprenyl diphosphate + L-glutamate + ADP + phosphate + H(+) [RHEA:57928]
  beta-D-GlcNAc-(1->4)-Mur2Ac(oyl-L-Ala-gamma-D-O-P-Glu-L-Lys-D-Ala-D-Ala)-di-trans,octa-cis-undecaprenyl diphosphate + NH4(+) = beta-D-GlcNAc-(1->4)-Mur2Ac(oyl-L-Ala-D-isoglutaminyl-L-Lys-D-Ala-D-Ala)-di-trans,octa-cis-undecaprenyl diphosphate + phosphate + H(+) [RHEA:57932]
  beta-D-GlcNAc-(1->4)-Mur2Ac(oyl-L-Ala-gamma-D-Glu-L-Lys-D-Ala-D-Ala)-di-trans,octa-cis-undecaprenyl diphosphate + ATP = beta-D-GlcNAc-(1->4)-Mur2Ac(oyl-L-Ala-gamma-D-O-P-Glu-L-Lys-D-Ala-D-Ala)-di-trans,octa-cis-undecaprenyl diphosphate + ADP [RHEA:59488]
Other members. Genes: DCM90_09350 (A0A2V1MVY1), DCM90_06670 (A0A2V1MXK7), DCM90_03690 (A0A2V1MYG2), murE (DCM90_02525, A0A2V1N3S5)
